L-isoleucine biosynthesis in Polynucleobacter arcticus

Class: Amino-acid biosynthesis. Proteins placed by automatic annotation (unreviewed entries).

Sub-pathway: 2-oxobutanoate from L-threonine
Step 1 of 1: threonine ammonia-lyase (EC 4.3.1.19). Genes: ilvA (DN92_09685, A0A6M9PR46)
  L-threonine = 2-oxobutanoate + NH4(+) [RHEA:22108]

Sub-pathway: L-isoleucine from 2-oxobutanoate
Step 1 of 4: acetolactate synthase (EC 2.2.1.6). Genes: DN92_04525 (A0A6M9PNI8), DN92_04520 (A0A6M9PR93)
  2 pyruvate + H(+) = (2S)-2-acetolactate + CO2 [RHEA:25249]
Step 2 of 4: ketol-acid reductoisomerase (NADP(+)) (EC 1.1.1.86); ketol-acid reductoisomerase [NAD(P)(+)] (EC 1.1.1.383). Genes: ilvC (DN92_04530, A0A6M9PM34)
  (2R)-2,3-dihydroxy-3-methylbutanoate + NADP(+) = (2S)-2-acetolactate + NADPH + H(+) [RHEA:22068]
  (2R,3R)-2,3-dihydroxy-3-methylpentanoate + NADP(+) = (S)-2-ethyl-2-hydroxy-3-oxobutanoate + NADPH + H(+) [RHEA:13493]
Step 3 of 4: dihydroxy-acid dehydratase (EC 4.2.1.9). Genes: ilvD (DN92_02380, A0A6M9PQ57)
  (2R)-2,3-dihydroxy-3-methylbutanoate = 3-methyl-2-oxobutanoate + H2O [RHEA:24809]
  (2R,3R)-2,3-dihydroxy-3-methylpentanoate = (S)-3-methyl-2-oxopentanoate + H2O [RHEA:27694]
Step 4 of 4: branched-chain-amino-acid transaminase (EC 2.6.1.42). Genes: ilvE (DN92_09335, A0A6M9PZ47)
  L-isoleucine + 2-oxoglutarate = (S)-3-methyl-2-oxopentanoate + L-glutamate [RHEA:24801]
  L-valine + 2-oxoglutarate = 3-methyl-2-oxobutanoate + L-glutamate [RHEA:24813]
  L-leucine + 2-oxoglutarate = 4-methyl-2-oxopentanoate + L-glutamate [RHEA:18321]
